Organism: Cytospora chrysosperma. Proteins placed by automatic annotation (unreviewed entries).

Sub-pathway: FMN from riboflavin (ATP route)
Step 1 of 1: riboflavin kinase (EC 2.7.1.26). Genes: VSDG_01310 (A0A423WIQ9)
  riboflavin + ATP = FMN + ADP + H(+) [RHEA:14357]

Pathway: FMN biosynthesis (cofactor biosynthesis) in Cytospora chrysosperma.
